Methyl-coenzyme M reduction in Candidatus Methanoplasma termitum

Class: One-carbon metabolism. Proteins placed by automatic annotation (unreviewed entries).

Sub-pathway: methane from methyl-coenzyme M
Step 1 of 1: coenzyme-B sulfoethylthiotransferase (EC 2.8.4.1). Genes: mrtG (Mpt1_c02000, A0A0A7LAF7), mcrB (Mpt1_c01980, A0A0A7LAU1), mcrA (Mpt1_c02010, A0A0A7LF46)
  coenzyme B + methyl-coenzyme M = coenzyme M-coenzyme B heterodisulfide + methane [RHEA:12532]
